starch synthesis in Chlorella ohadii
Subsystem of Chlorella Ohadii GEM (fayazsoleymani/c_ohadii_GEM), a genome-scale metabolic model of Chlorella ohadii. It holds 5 reactions and 4 genes.

reaction | equation | compartment | EC | gene rule | PMID
starch synthase | ADP-alpha-D-glucose + H2O → Amylose, X+1 glucose units + H+ + ADP | chloroplast | - | - | -
starch synthase | ADP-alpha-D-glucose + Amylose, X+1 glucose units → Amylose, X+2 glucose units + H+ + ADP | chloroplast | - | - | -
amylose isomerase | Amylose, X+2 glucose units → Starch | chloroplast | 2.4.1.18 | KAI7838933.1 and KAI7838934.1 and KAI7843062.1 and KAI7843063.1 | -
starch synthase_cytoplasm | H2O + ADPglucose → H+ + ADP + Amylose | cytoplasm | - | - | - Closed in the default model.
starch synthase_cytoplasm | ADPglucose + Amylose → H+ + ADP + Amylose | cytoplasm | - | - | - Closed in the default model.